Organism: Acer truncatum
Source: MapMan bin assignment (PLAZA 5.0)

Genes assigned to this bin (3):
- Atru.chr7.2021
- Atru.chr9.1392
- Atru.chr1.2604

MapMan bin: Multi-process regulation > Programmed Cell Death (PCD) system > vacuole-mediated cell death > cysteine proteinase (VPE)
Identifier: 27.2.4.1
Parent bin: Multi-process regulation > Programmed Cell Death (PCD) system > vacuole-mediated cell death
